Organism: Enterococcus asini ATCC 700915. Proteins placed by automatic annotation (unreviewed entries).

Sub-pathway: CDP-diacylglycerol from sn-glycerol 3-phosphate
Step 3 of 3: phosphatidate cytidylyltransferase (EC 2.7.7.41). Genes: UAS_00714 (R2S0Y4)
  a 1,2-diacyl-sn-glycero-3-phosphate + CTP + H(+) = a CDP-1,2-diacyl-sn-glycerol + diphosphate [RHEA:16229]

Pathway: CDP-diacylglycerol biosynthesis (phospholipid metabolism) in Enterococcus asini ATCC 700915.
